A KEGG organism pathway
Organism: Acidianus hospitalis (Prokaryotes > Archaea > Thermoproteota > Acidianus)
Projected from a reference pathway through KEGG orthologs, so not all of it need apply to this organism.

Reaction sequence 1 (genes listed for only part of it)
1) Uroporphyrinogen III => Precorrin 2. 2 S-Adenosyl-L-methionine + Uroporphyrinogen III <=> 2 S-Adenosyl-L-homocysteine + Precorrin 2 (R03194, EC 2.1.1.107). Catalysed by uroporphyrin-III C-methyltransferase: Ahos_2227.
2) Precorrin 2 => Sirohydrochlorin. Precorrin 2 + NAD+ <=> Sirohydrochlorin + NADH + H+ (R03947, EC 1.3.1.76). Catalysed by precorrin-2 dehydrogenase: Ahos_0624.
3) Sirohydrochlorin => Cobalt-sirohydrochlorin. Sirohydrochlorin + Cobalt ion <=> Cobalt-sirohydrochlorin + 2 H+ (R05807, EC 4.99.1.3). Catalysed by sirohydrochlorin cobaltochelatase: Ahos_0715.
4) Cobalt-sirohydrochlorin => Cobalt-factor III. Cobalt-sirohydrochlorin + S-Adenosyl-L-methionine <=> Cobalt-factor III + S-Adenosyl-L-homocysteine (R05808, EC 2.1.1.151). Catalysed by precorrin-2/cobalt-factor-2 C20-methyltransferase: Ahos_2003.
5) Cobalt-factor III => Cobalt-precorrin 4. S-Adenosyl-L-methionine + Cobalt-factor III + Reduced acceptor <=> S-Adenosyl-L-homocysteine + Cobalt-precorrin 4 + Acceptor (R11580, EC 2.1.1.272). Catalysed by precorrin-3B C17-methyltransferase / cobalt-factor III methyltransferase: Ahos_2006.
6) Cobalt-precorrin 4 => Cobalt-precorrin 5A. Cobalt-precorrin 4 + S-Adenosyl-L-methionine <=> Cobalt-precorrin 5A + S-Adenosyl-L-homocysteine (R05810, EC 2.1.1.271). Catalysed by precorrin-4/cobalt-precorrin-4 C11-methyltransferase: Ahos_2002.
7) Cobalt-precorrin 5A => Cobalt-precorrin 5B. Cobalt-precorrin 5A + H2O <=> Cobalt-precorrin 5B + Acetaldehyde (R07772, EC 3.7.1.12). Catalysed by cobalt-precorrin 5A hydrolase: Ahos_2010, Ahos_0480.
8) Cobalt-precorrin 5B => Cobalt-precorrin 6. Cobalt-precorrin 5B + S-Adenosyl-L-methionine <=> Cobalt-precorrin 6 + S-Adenosyl-L-homocysteine (R07773, EC 2.1.1.195). Catalysed by cobalt-precorrin-5B (C1)-methyltransferase: Ahos_2005.
9) Cobalt-precorrin 6 => Cobalt-dihydro-precorrin 6. Reaction R05812. No gene is listed for this step.
10) Cobalt-dihydro-precorrin 6 => Cobalt-precorrin 7. Cobalt-dihydro-precorrin 6 + S-Adenosyl-L-methionine <=> Cobalt-precorrin 7 + S-Adenosyl-L-homocysteine + CO2 (R07774, EC 2.1.1.196). Catalysed by cobalt-precorrin-6B (C15)-methyltransferase: Ahos_2004.
11) Cobalt-precorrin 7 => Cobalt-precorrin 8. Cobalt-precorrin 7 + S-Adenosyl-L-methionine <=> Cobalt-precorrin 8 + S-Adenosyl-L-homocysteine (R07775, EC 2.1.1.289). Catalysed by cobalt-precorrin-7 (C5)-methyltransferase: Ahos_2009.
12) Cobalt-precorrin 8 <=> Cobyrinate (R05814, EC 5.4.99.60). Catalysed by precorrin-8X/cobalt-precorrin-8 methylmutase: Ahos_2007.
13) Cobyrinate => Cob(II)yrinate a,c diamide. Cobyrinate + 2 L-Glutamine + 2 ATP + 2 H2O <=> Cob(II)yrinate a,c diamide + 2 L-Glutamate + 2 ADP + 2 Orthophosphate (R05815, EC 6.3.5.11). Catalysed by cobyrinic acid a,c-diamide synthase: Ahos_0721.

Reaction sequence 2 (genes listed for only part of it)
1) L-Glutamyl-tRNA(Glu) => (S)-4-Amino-5-oxopentanoate. L-Glutamyl-tRNA(Glu) + NADPH + H+ <=> (S)-4-Amino-5-oxopentanoate + tRNA(Glu) + NADP+ (R04109, EC 1.2.1.70). Catalysed by glutamyl-tRNA reductase: Ahos_0623.
2) (S)-4-Amino-5-oxopentanoate => 5-Aminolevulinate. 5-Aminolevulinate <=> (S)-4-Amino-5-oxopentanoate (R02272, EC 5.4.3.8). Catalysed by glutamate-1-semialdehyde 2,1-aminomutase: Ahos_0621, Ahos_0189.
3) 5-Aminolevulinate => Porphobilinogen. 2 5-Aminolevulinate <=> Porphobilinogen + 2 H2O (R00036, EC 4.2.1.24). Catalysed by porphobilinogen synthase: Ahos_0622.
4) Porphobilinogen => Hydroxymethylbilane. 4 Porphobilinogen + H2O <=> Hydroxymethylbilane + 4 Ammonia (R00084, EC 2.5.1.61). Catalysed by hydroxymethylbilane synthase: Ahos_0620.
5) Hydroxymethylbilane => Uroporphyrinogen III. Hydroxymethylbilane <=> Uroporphyrinogen III + H2O (R03165, EC 4.2.1.75). Catalysed by uroporphyrinogen-III synthase: Ahos_0619.
6) Uroporphyrinogen III => Precorrin 2. Reaction R03194 (Ahos_2227), as in step 1 of reaction sequence 1.
7) Precorrin 2 => Sirohydrochlorin. Reaction R03947 (Ahos_0624), as in step 2 of reaction sequence 1.
8) Sirohydrochlorin => Siroheme. Reaction R02864. No gene is listed for this step.

Reaction sequence 3 (genes listed for only part of it)
1) Cob(II)yrinate a,c diamide => Adenosyl cobyrinate a,c diamide. 2 ATP + 2 Cob(II)yrinate a,c diamide + [Reduced NADPH---hemoprotein reductase] <=> 2 Triphosphate + 2 Adenosyl cobyrinate a,c diamide + [Oxidized NADPH---hemoprotein reductase] (R12184, EC 2.5.1.17). Catalysed by cob(I)alamin adenosyltransferase: Ahos_1260, Ahos_1154.
2) Adenosyl cobyrinate a,c diamide => Adenosyl cobyrinate hexaamide. Adenosyl cobyrinate a,c diamide + 4 L-Glutamine + 4 ATP + 4 H2O <=> Adenosyl cobyrinate hexaamide + 4 L-Glutamate + 4 Orthophosphate + 4 ADP (R05225, EC 6.3.5.10). Catalysed by adenosylcobyric acid synthase: Ahos_1070.
3) Adenosyl cobyrinate hexaamide => Adenosyl cobinamide. ATP + Adenosyl cobyrinate hexaamide + (R)-1-Aminopropan-2-ol <=> ADP + Orthophosphate + Adenosyl cobinamide (R07302, EC 6.3.1.10). Catalysed by adenosylcobinamide-phosphate synthase: Ahos_1068.
4) Adenosyl cobinamide => Adenosyl cobinamide phosphate. Reaction R05221 or R06558. No gene is listed for this step.
  Alternative to steps 3-4: Adenosyl cobyrinate hexaamide => Adenosyl cobinamide phosphate. Adenosyl cobyrinate hexaamide + D-1-Aminopropan-2-ol O-phosphate + ATP <=> Adenosyl cobinamide phosphate + ADP + Orthophosphate (R06529, EC 6.3.1.10). Catalysed by adenosylcobinamide-phosphate synthase: Ahos_1068.
5) Adenosyl cobinamide phosphate => Adenosine-GDP-cobinamide. Adenosyl cobinamide phosphate + GTP <=> Adenosine-GDP-cobinamide + Diphosphate (R05222, EC 2.7.7.62). Catalysed by adenosylcobinamide-phosphate guanylyltransferase: Ahos_0039.
6) New starting compound: Dimethylbenzimidazole => N1-(5-Phospho-alpha-D-ribosyl)-5,6-dimethylbenzimidazole. Reaction R04148. No gene is listed for this step.
7) N1-(5-Phospho-alpha-D-ribosyl)-5,6-dimethylbenzimidazole => alpha-Ribazole. Reaction R04594. No gene is listed for this step.
8) Adenosine-GDP-cobinamide + alpha-Ribazole => Cobamide coenzyme. Cobamide coenzyme + GMP <=> Adenosine-GDP-cobinamide + alpha-Ribazole (R05223, EC 2.7.8.26). Catalysed by adenosylcobinamide-GDP ribazoletransferase: Ahos_1069.

Reaction sequence 4 (genes listed for only part of it)
1) Uroporphyrinogen III => Precorrin 2. Reaction R03194 (Ahos_2227), as in step 1 of reaction sequence 1.
2) Precorrin 2 => Precorrin 3A. S-Adenosyl-L-methionine + Precorrin 2 <=> S-Adenosyl-L-homocysteine + Precorrin 3A + H+ (R03948, EC 2.1.1.130). Catalysed by precorrin-2/cobalt-factor-2 C20-methyltransferase: Ahos_2003.
3) Precorrin 3A => Precorrin 3B. Reaction R05217. No gene is listed for this step.
4) Precorrin 3B => Precorrin 4. S-Adenosyl-L-methionine + Precorrin 3B <=> S-Adenosyl-L-homocysteine + Precorrin 4 (R05180, EC 2.1.1.131). Catalysed by precorrin-3B C17-methyltransferase / cobalt-factor III methyltransferase: Ahos_2006.
5) Precorrin 4 => Precorrin 5. S-Adenosyl-L-methionine + Precorrin 4 <=> S-Adenosyl-L-homocysteine + Precorrin 5 (R05181, EC 2.1.1.133). Catalysed by precorrin-4/cobalt-precorrin-4 C11-methyltransferase: Ahos_2002.
6) Precorrin 5 => Precorrin 6X. Reaction R05219. No gene is listed for this step.
7) Precorrin 6X => Precorrin 6Y. Reaction R05150. No gene is listed for this step.
8) Precorrin 6Y => Precorrin 8X. Reaction R05149. No gene is listed for this step.
9) Precorrin 8X <=> Hydrogenobyrinate (R05177, EC 5.4.99.61). Catalysed by precorrin-8X/cobalt-precorrin-8 methylmutase: Ahos_2007.
10) Hydrogenobyrinate => Hydrogenobyrinate a,c diamide. Hydrogenobyrinate + 2 L-Glutamine + 2 ATP + 2 H2O <=> Hydrogenobyrinate a,c diamide + 2 Orthophosphate + 2 L-Glutamate + 2 ADP (R05224, EC 6.3.5.9). Catalysed by cobyrinic acid a,c-diamide synthase: Ahos_0721.
11) Hydrogenobyrinate a,c diamide => Cob(II)yrinate a,c diamide. Reaction R05227. No gene is listed for this step.

Reaction sequence 5 (genes listed for only part of it)
1) Siroheme => 12,18-Didecarboxysiroheme. Reaction R12000. No gene is listed for this step.
2) 12,18-Didecarboxysiroheme <=> Fe-coproporphyrin III (R12001). Catalysed by Fe-coproporphyrin III synthase: Ahos_1565.
3) Fe-coproporphyrin III => Heme. Fe-coproporphyrin III + 2 S-Adenosyl-L-methionine <=> Heme + 2 CO2 + 2 5'-Deoxyadenosine + 2 L-Methionine (R12002, EC 1.3.98.6). Catalysed by AdoMet-dependent heme synthase: Ahos_1564.

Further reactions
  L-Glutamate => L-Glutamyl-tRNA(Glu). tRNA(Glu) + L-Glutamate + ATP <=> L-Glutamyl-tRNA(Glu) + Diphosphate + AMP (R05578, EC 6.1.1.17). Catalysed by glutamyl-tRNA synthetase: Ahos_0593.
  Cob(I)yrinate a,c diamide => Adenosyl cobyrinate a,c diamide. Cob(I)yrinate a,c diamide + ATP <=> Adenosyl cobyrinate a,c diamide + Triphosphate (R05220, EC 2.5.1.17). Catalysed by cob(I)alamin adenosyltransferase: Ahos_1260, Ahos_1154.
  Heme => Heme O. Heme + H2O + trans,trans-Farnesyl diphosphate <=> Heme O + Diphosphate (R07411, EC 2.5.1.141). Catalysed by heme o synthase: Ahos_1093.
  Adenosyl cobinamide => Adenosyl cobyrinate hexaamide. Adenosyl cobyrinate hexaamide + (R)-1-Aminopropan-2-ol <=> Adenosyl cobinamide + H2O (R05226, EC 3.5.1.90). Catalysed by adenosylcobinamide hydrolase: Ahos_1964.
  Cob(I)alamin => Cobamide coenzyme. ATP + Cob(I)alamin <=> Triphosphate + Cobamide coenzyme (R01492, EC 2.5.1.17). Catalysed by cob(I)alamin adenosyltransferase: Ahos_1260, Ahos_1154.
  Cobinamide => Adenosyl cobinamide. ATP + Cobinamide <=> Triphosphate + Adenosyl cobinamide (R07268, EC 2.5.1.17). Catalysed by cob(I)alamin adenosyltransferase: Ahos_1260, Ahos_1154.

This pathway is Porphyrin metabolism - Acidianus hospitalis.
KEGG pathway aho00860
Class: Metabolism > Metabolism of cofactors and vitamins
